Organism: Bartonella tamiae Th239. Proteins placed by automatic annotation (unreviewed entries).

Member: tRNA-guanosine(34) preQ1 transglycosylase (EC 2.4.2.29). Genes: tgt (ME5_01488, J1JVG8)
  7-aminomethyl-7-carbaguanine + guanosine(34) in tRNA = 7-aminomethyl-7-carbaguanosine(34) in tRNA + guanine [RHEA:24104]
Member: S-adenosylmethionine:tRNA ribosyltransferase-isomerase (EC 2.4.99.17). Genes: queA (ME5_01489, J0ZKR7)
  7-aminomethyl-7-carbaguanosine(34) in tRNA + S-adenosyl-L-methionine = epoxyqueuosine(34) in tRNA + adenine + L-methionine + 2 H(+) [RHEA:32155]
Member: epoxyqueuosine reductase (EC 1.17.99.6). Genes: queG (ME5_00776, J1K041)
  epoxyqueuosine(34) in tRNA + AH2 = queuosine(34) in tRNA + A + H2O [RHEA:32159]

Pathway: tRNA-queuosine biosynthesis (trna modification) in Bartonella tamiae Th239.
